beta-Alanine metabolism - Burkholderia glumae BGR1
KEGG pathway bgl00410
Organism: Burkholderia glumae BGR1 (Prokaryotes > Bacteria > Betaproteobacteria > Burkholderia)
The steps and any description are KEGG's general ones. This genome's genes are matched to them by orthology.
Class: Metabolism > Metabolism of other amino acids

## Reactions
  Propenoyl-CoA <=> 3-Hydroxypropionyl-CoA. 3-Hydroxypropionyl-CoA <=> Propenoyl-CoA + H2O (R03045, EC 4.2.1.17). Catalysed by enoyl-CoA hydratase: bglu_1g04500.
  3-Oxopropanoate => Acetyl-CoA. 3-Oxopropanoate + CoA + NAD+ <=> Acetyl-CoA + CO2 + NADH + H+ (R00705, EC 1.2.1.18, 1.2.1.27). Catalysed by malonate-semialdehyde dehydrogenase (acetylating) / methylmalonate-semialdehyde dehydrogenase: bglu_1g10960, bglu_2g06280.
  3-Oxopropanoate => Acetyl-CoA. 3-Oxopropanoate + CoA + NADP+ <=> Acetyl-CoA + CO2 + NADPH + H+ (R00706, EC 1.2.1.18). Catalysed by malonate-semialdehyde dehydrogenase (acetylating) / methylmalonate-semialdehyde dehydrogenase: bglu_1g10960, bglu_2g06280.
  3-Oxopropanoate <=> beta-Alanine. L-Alanine + 3-Oxopropanoate <=> Pyruvate + beta-Alanine (R00907, EC 2.6.1.18). Catalysed by beta-alanine--pyruvate transaminase: bglu_2g13350.
  beta-Alanine <=> 3-Oxopropanoate. beta-Alanine + 2-Oxoglutarate <=> 3-Oxopropanoate + L-Glutamate (R00908, EC 2.6.1.19). Catalysed by 4-aminobutyrate aminotransferase: bglu_2g03380.
  beta-Alanine => Pantothenate. ATP + (R)-Pantoate + beta-Alanine <=> AMP + Diphosphate + Pantothenate (R02473, EC 6.3.2.1). Catalysed by pantoate--beta-alanine ligase: bglu_1g28080.
  L-Aspartate => beta-Alanine. L-Aspartate <=> beta-Alanine + CO2 (R00489, EC 4.1.1.11). Catalysed by aspartate 1-decarboxylase: bglu_1g28090.
  3-Aminopropanal => beta-Alanine. 3-Aminopropanal + NAD+ + H2O <=> beta-Alanine + NADH + H+ (R00904, EC 1.2.1.3). Catalysed by aldehyde dehydrogenase (NAD+): bglu_1g27880, bglu_2g09460, bglu_2g10450, bglu_2g18960.
  4-Aminobutyraldehyde => 4-Aminobutanoate. 4-Aminobutyraldehyde + NAD+ + H2O <=> 4-Aminobutanoate + NADH + H+ (R02549, EC 1.2.1.3). Catalysed by aldehyde dehydrogenase (NAD+): bglu_1g27880, bglu_2g09460, bglu_2g10450, bglu_2g18960.
